Organism: Phialophora macrospora. Proteins placed by automatic annotation (unreviewed entries).

Sub-pathway: L-glutamate from L-proline
Step 2 of 2: L-glutamate gamma-semialdehyde dehydrogenase (EC 1.2.1.88). Genes: PV04_06740 (A0A0D2CQU5), PV04_08925 (A0A0D2FAT6)
  L-glutamate 5-semialdehyde + NAD(+) + H2O = L-glutamate + NADH + 2 H(+) [RHEA:30235]

Pathway: L-proline degradation into L-glutamate (amino-acid degradation) in Phialophora macrospora.
